Arginine and proline metabolism - Pseudovibrio sp. FO-BEG1
KEGG pathway psf00330
Organism: Pseudovibrio sp. FO-BEG1 (Prokaryotes > Bacteria > Alphaproteobacteria > Pseudovibrio)
Genes are placed on KEGG's reference pathway by orthology. The organism may not use every step.
Class: Metabolism > Amino acid metabolism

[Proline biosynthesis, glutamate => proline (module M00015, complete in this genome)]
Step 1: L-Glutamate => L-Glutamyl 5-phosphate. ATP + L-Glutamate <=> ADP + L-Glutamyl 5-phosphate (R00239, EC 2.7.2.11). Catalysed by glutamate 5-kinase: PSE_0716.
Step 2: L-Glutamyl 5-phosphate => L-Glutamate 5-semialdehyde. L-Glutamate 5-semialdehyde + Orthophosphate + NADP+ <=> L-Glutamyl 5-phosphate + NADPH + H+ (R03313, EC 1.2.1.41). Catalysed by glutamate-5-semialdehyde dehydrogenase: proA (PSE_0715).
Step 3: L-Glutamate 5-semialdehyde <=> (S)-1-Pyrroline-5-carboxylate. L-Glutamate 5-semialdehyde <=> (S)-1-Pyrroline-5-carboxylate + H2O (R03314). Non-enzymatic.
Step 4: (S)-1-Pyrroline-5-carboxylate <=> L-Proline. L-Proline + NADP+ <=> (S)-1-Pyrroline-5-carboxylate + NADPH + H+ (R01251, EC 1.5.1.2). Catalysed by pyrroline-5-carboxylate reductase: proC (PSE_4428), proC (PSE_p0004).

[Proline degradation, proline => glutamate (module M00970, complete in this genome)]
Step 1: L-Proline => (S)-1-Pyrroline-5-carboxylate. L-Proline + Quinone <=> (S)-1-Pyrroline-5-carboxylate + Hydroquinone (R01253, EC 1.5.5.2). Catalysed by RHH-type transcriptional regulator, proline utilization regulon repressor / proline dehydrogenase / delta 1-pyrroline-5-carboxylate dehydrogenase: PSE_1303.
Step 2: (S)-1-Pyrroline-5-carboxylate <=> L-Glutamate 5-semialdehyde. L-Glutamate 5-semialdehyde <=> (S)-1-Pyrroline-5-carboxylate + H2O (R03314). Non-enzymatic.
Step 3: L-Glutamate 5-semialdehyde => L-Glutamate. L-Glutamate 5-semialdehyde + NADP+ + H2O <=> L-Glutamate + NADPH + H+ (R13148, EC 1.2.1.88). Catalysed by RHH-type transcriptional regulator, proline utilization regulon repressor / proline dehydrogenase / delta 1-pyrroline-5-carboxylate dehydrogenase: PSE_1303.

[Polyamine biosynthesis, arginine => agmatine => putrescine => spermidine (module M00133, partly present)]
Step 1: L-Arginine => Agmatine. L-Arginine <=> Agmatine + CO2 (R00566, EC 4.1.1.19). Catalysed by arginine decarboxylase: speA (PSE_3135).
Step 2: Agmatine => Putrescine. Agmatine + H2O <=> Putrescine + Urea (R01157, EC 3.5.3.11). Catalysed by agmatinase: PSE_2949, speB (PSE_3657).
Step 3: New starting compound: S-Adenosyl-L-methionine => S-Adenosylmethioninamine. Reaction R00178. No gene is listed for this step.
Step 4: S-Adenosylmethioninamine + Putrescine => Spermidine. Reaction R01920. No gene is listed for this step.

[Further reactions]
N4-Acetylaminobutanal => 4-Acetamidobutanoate. N4-Acetylaminobutanal + NAD+ + H2O <=> 4-Acetamidobutanoate + NADH + H+ (R05050, EC 1.2.1.3). Catalysed by aldehyde dehydrogenase (NAD+): PSE_1239, aldH (PSE_4173).
gamma-L-Glutamylputrescine => gamma-Glutamyl-gamma-aminobutyraldehyde. gamma-L-Glutamylputrescine + H2O + Oxygen <=> gamma-Glutamyl-gamma-aminobutyraldehyde + Ammonia + Hydrogen peroxide (R07415, EC 1.4.3.-). Catalysed by gamma-glutamylputrescine oxidase: PSE_1405.
(S)-1-Pyrroline-5-carboxylate <=> L-Proline. L-Proline + NAD+ <=> (S)-1-Pyrroline-5-carboxylate + NADH + H+ (R01248, EC 1.5.1.2). Catalysed by pyrroline-5-carboxylate reductase: proC.
L-Arginine => L-Ornithine. L-Arginine + H2O <=> L-Ornithine + Urea (R00551, EC 3.5.3.1). Catalysed by arginase: PSE_0778.
4-Guanidinobutanamide => 4-Guanidinobutanoate. 4-Guanidinobutanamide + H2O <=> 4-Guanidinobutanoate + Ammonia (R03180, EC 3.5.1.4). Catalysed by amidase: PSE_2804, PSE_3327.
Octopine => L-Arginine. Octopine + H2O + Acceptor <=> L-Arginine + Pyruvate + Reduced acceptor (R12707). Catalysed by octopine oxidase subunit A: PSE_p0329.
4-Aminobutyraldehyde => 4-Aminobutanoate. 4-Aminobutyraldehyde + NADP+ + H2O <=> 4-Aminobutanoate + NADPH + H+ (R01986, EC 1.2.1.3). Catalysed by aldehyde dehydrogenase (NAD+): PSE_1239, aldH.
4-Aminobutyraldehyde => 4-Aminobutanoate. 4-Aminobutyraldehyde + NAD+ + H2O <=> 4-Aminobutanoate + NADH + H+ (R02549, EC 1.2.1.3). Catalysed by aldehyde dehydrogenase (NAD+): PSE_1239, aldH.
Putrescine => 4-Aminobutyraldehyde. Putrescine + Pyruvate <=> 4-Aminobutyraldehyde + L-Alanine (R08714, EC 2.6.1.113). Catalysed by putrescine---pyruvate transaminase: PSE_3651.
Agmatine => N1-[(S)-3-amino-3-carboxypropyl]agmatine. N1-[(S)-3-amino-3-carboxypropyl]agmatine + NADP+ + H2O <=> Agmatine + L-Aspartate 4-semialdehyde + NADPH + H+ (R13291, EC 1.5.1.55). Catalysed by carboxyaminopropylagmatine dehydrogenase: PSE_3136.
N1-[(S)-3-amino-3-carboxypropyl]agmatine => N1-(3-Aminopropyl)agmatine. N1-[(S)-3-amino-3-carboxypropyl]agmatine <=> N1-(3-Aminopropyl)agmatine + CO2 (R13284, EC 4.1.1.127). Catalysed by carboxyaminopropylagmatine decarboxylase: PSE_3137.
N1-(3-Aminopropyl)agmatine => Urea + Spermidine. N1-(3-Aminopropyl)agmatine + H2O <=> Spermidine + Urea (R10347, EC 3.5.3.24). Catalysed by N1-aminopropylagmatine ureohydrolase: PSE_3138.
Creatinine <=> Creatine. Creatinine + H2O <=> Creatine (R01884, EC 3.5.2.10). Catalysed by creatinine amidohydrolase: PSE_0887, PSE_4828.
Creatinine => N-Methylhydantoin. Creatinine + H2O <=> N-Methylhydantoin + Ammonia (R02922, EC 3.5.4.21). Catalysed by cytosine/creatinine deaminase: PSE_0768.
L-Glutamate 5-semialdehyde => L-Glutamate. L-Glutamate 5-semialdehyde + NAD+ + H2O <=> L-Glutamate + NADH + H+ (R00245, EC 1.2.1.88). Catalysed by RHH-type transcriptional regulator, proline utilization regulon repressor / proline dehydrogenase / delta 1-pyrroline-5-carboxylate dehydrogenase: PSE_1303.
(S)-1-Pyrroline-5-carboxylate => L-Glutamate. (S)-1-Pyrroline-5-carboxylate + NAD+ + 2 H2O <=> L-Glutamate + NADH + H+ (R00707, EC 1.2.1.88). Catalysed by RHH-type transcriptional regulator, proline utilization regulon repressor / proline dehydrogenase / delta 1-pyrroline-5-carboxylate dehydrogenase: PSE_1303.
L-1-Pyrroline-3-hydroxy-5-carboxylate => Hydroxyproline. Hydroxyproline + NAD+ <=> L-1-Pyrroline-3-hydroxy-5-carboxylate + NADH + H+ (R03291, EC 1.5.1.2). Catalysed by pyrroline-5-carboxylate reductase: proC.
L-1-Pyrroline-3-hydroxy-5-carboxylate => Hydroxyproline. Hydroxyproline + NADP+ <=> L-1-Pyrroline-3-hydroxy-5-carboxylate + NADPH + H+ (R03293, EC 1.5.1.2). Catalysed by pyrroline-5-carboxylate reductase: proC.
L-4-Hydroxyglutamate semialdehyde => L-erythro-4-Hydroxyglutamate. L-erythro-4-Hydroxyglutamate + NADH + H+ <=> L-4-Hydroxyglutamate semialdehyde + NAD+ + H2O (R05051, EC 1.2.1.88). Catalysed by RHH-type transcriptional regulator, proline utilization regulon repressor / proline dehydrogenase / delta 1-pyrroline-5-carboxylate dehydrogenase: PSE_1303.
L-erythro-4-Hydroxyglutamate => (4R)-4-Hydroxy-2-oxoglutarate. L-erythro-4-Hydroxyglutamate + 2-Oxoglutarate <=> (4R)-4-Hydroxy-2-oxoglutarate + L-Glutamate (R05052, EC 2.6.1.1). Catalysed by aspartate aminotransferase: aspC (PSE_4381).
L-erythro-4-Hydroxyglutamate => (4R)-4-Hydroxy-2-oxoglutarate. D-Aspartate + (4R)-4-Hydroxy-2-oxoglutarate <=> Oxaloacetate + L-erythro-4-Hydroxyglutamate (R05053, EC 2.6.1.21). Catalysed by D-alanine transaminase: PSE_3272.
L-1-Pyrroline-3-hydroxy-5-carboxylate => L-erythro-4-Hydroxyglutamate. L-1-Pyrroline-3-hydroxy-5-carboxylate + NAD+ + 2 H2O <=> L-erythro-4-Hydroxyglutamate + NADH + H+ (R04444, EC 1.2.1.88). Catalysed by RHH-type transcriptional regulator, proline utilization regulon repressor / proline dehydrogenase / delta 1-pyrroline-5-carboxylate dehydrogenase: PSE_1303.
L-1-Pyrroline-3-hydroxy-5-carboxylate => L-erythro-4-Hydroxyglutamate. L-1-Pyrroline-3-hydroxy-5-carboxylate + NADP+ + 2 H2O <=> L-erythro-4-Hydroxyglutamate + NADPH + H+ (R04445, EC 1.2.1.88). Catalysed by RHH-type transcriptional regulator, proline utilization regulon repressor / proline dehydrogenase / delta 1-pyrroline-5-carboxylate dehydrogenase: PSE_1303.
L-Proline <=> D-Proline (R01255, EC 5.1.1.4). Catalysed by proline racemase: PSE_0807.
L-Ornithine <=> L-Proline. L-Ornithine <=> L-Proline + Ammonia (R00671, EC 4.3.1.12). Catalysed by ornithine cyclodeaminase: arcB (PSE_0777), arcB (PSE_2943).
Peptide => L-Proline. Peptide + H2O <=> L-Proline + Peptide (R00135, EC 3.4.11.5). Catalysed by proline iminopeptidase: PSE_4579.

[Modules complete in this genome]
Proline biosynthesis, glutamate => proline (M00015)
Proline degradation, proline => glutamate (M00970)
